# One carbon pool by folate - Paludihabitans sp. MB14-C6
KEGG pathway palm00670
Organism: Paludihabitans sp. MB14-C6 (Prokaryotes > Bacteria > Clostridia > Paludihabitans)
Derived from the reference map by orthology, which does not show that the pathway is active here.
Class: Metabolism > Metabolism of cofactors and vitamins

[C1-unit interconversion, prokaryotes (module M00140, complete in this genome)]
(1) Tetrahydrofolate <=> 5,10-Methylenetetrahydrofolate. 5,10-Methylenetetrahydrofolate + Glycine + H2O <=> Tetrahydrofolate + L-Serine (R00945, EC 2.1.2.1). Catalysed by glycine hydroxymethyltransferase: glyA (RBG61_08675).
(2) 5,10-Methylenetetrahydrofolate <=> 5,10-Methenyltetrahydrofolate. 5,10-Methylenetetrahydrofolate + NADP+ <=> 5,10-Methenyltetrahydrofolate + NADPH (R01220, EC 1.5.1.5). Catalysed by methylenetetrahydrofolate dehydrogenase (NADP+) / methenyltetrahydrofolate cyclohydrolase: folD (RBG61_01330).
(3) 5,10-Methenyltetrahydrofolate <=> 10-Formyltetrahydrofolate. 5,10-Methenyltetrahydrofolate + H2O <=> 10-Formyltetrahydrofolate + H+ (R01655, EC 3.5.4.9). Catalysed by methylenetetrahydrofolate dehydrogenase (NADP+) / methenyltetrahydrofolate cyclohydrolase: folD.
(4) 10-Formyltetrahydrofolate <=> Tetrahydrofolate. Tetrahydrofolate + Formate + ATP <=> ADP + Orthophosphate + 10-Formyltetrahydrofolate (R00943, EC 6.3.4.3). Catalysed by formate--tetrahydrofolate ligase: RBG61_02785.

[Further reactions]
- 5-Methyltetrahydrofolate <=> Tetrahydrofolate. 5-Methyltetrahydrofolate + L-Homocysteine <=> Tetrahydrofolate + L-Methionine (R00946, EC 2.1.1.13). Catalysed by 5-methyltetrahydrofolate--homocysteine methyltransferase: RBG61_08615.
- 5,10-Methylenetetrahydrofolate <=> Tetrahydrofolate. 5,10-Methylenetetrahydrofolate + dUMP + NADPH + H+ <=> Tetrahydrofolate + dTMP + NADP+ (R06613, EC 2.1.1.148). Catalysed by thymidylate synthase (FAD): thyX (RBG61_01875).
- Folinic acid => 5,10-Methenyltetrahydrofolate. ATP + Folinic acid + H+ <=> ADP + Orthophosphate + 5,10-Methenyltetrahydrofolate (R02301, EC 6.3.3.2). Catalysed by 5-formyltetrahydrofolate cyclo-ligase: RBG61_01855.
- 5,10-Methenyltetrahydrofolate => Tetrahydrofolate. 5'-Phosphoribosylglycinamide + 5,10-Methenyltetrahydrofolate + H2O <=> 5'-Phosphoribosyl-N-formylglycinamide + Tetrahydrofolate (R04326, EC 2.1.2.2). Catalysed by phosphoribosylglycinamide formyltransferase 1: purN (RBG61_07490), RBG61_05090.
- 10-Formyltetrahydrofolate => Tetrahydrofolate. L-Methionyl-tRNA + 10-Formyltetrahydrofolate <=> Tetrahydrofolate + N-Formylmethionyl-tRNA (R03940, EC 2.1.2.9). Catalysed by methionyl-tRNA formyltransferase: fmt (RBG61_10310).
- 10-Formyltetrahydrofolate <=> Tetrahydrofolate. 10-Formyltetrahydrofolate + 5'-Phosphoribosylglycinamide <=> Tetrahydrofolate + 5'-Phosphoribosyl-N-formylglycinamide (R04325, EC 2.1.2.2). Catalysed by phosphoribosylglycinamide formyltransferase 1: purN, RBG61_05090.
- 10-Formyltetrahydrofolate <=> Tetrahydrofolate. 10-Formyltetrahydrofolate + 1-(5'-Phosphoribosyl)-5-amino-4-imidazolecarboxamide <=> Tetrahydrofolate + 1-(5'-Phosphoribosyl)-5-formamido-4-imidazolecarboxamide (R04560, EC 2.1.2.3). Catalysed by phosphoribosylaminoimidazolecarboxamide formyltransferase / IMP cyclohydrolase: RBG61_07480.

[Modules complete in this genome]
- C1-unit interconversion, prokaryotes (M00140)
